Organism: Boechera stricta
Source: BstrictaCyc enzyme list, placed on PMN pathways by enzyme name (computationally predicted pathway/genome database)

Steps:
1. ATP + L-methionine + H2O => S-adenosyl-L-methionine + phosphate + diphosphate (EC 2.5.1.6)
   enzyme: methionine adenosyltransferase, encoded by Bostr.16335s0081, Bostr.19424s0925, Bostr.25993s0058, Bostr.4824s0021, Bostr.23794s0406

Genes (5): Bostr.16335s0081, Bostr.19424s0925, Bostr.25993s0058, Bostr.4824s0021, Bostr.23794s0406

This is the pathway S-adenosyl-L-methionine biosynthesis

Identifier: SAM-PWY
Synonyms: S-adenosylmethionine biosynthesis
Pathway class: S-adenosyl-L-methionine Biosynthesis
Part of: L-methionine salvage cycle I (bacteria and plants); L-methionine salvage cycle II (plants)
Linked pathways: L-methionine -> L-methionine biosynthesis I
Evidence in the reference record: experimental

Summary (from the reference record of this pathway):
The biosynthesis of S-adenosylmethionine (SAM), an important methyl donor, is from methionine. The condensation of methionine and ATP results in a positively charged and thus active sulfonium ion in SAM, and consequently the bounded methyl group can be easily transferred to methyl acceptors.
